Chorismate biosynthesis in Anabaenopsis circularis NIES-21

Class: Metabolic intermediate biosynthesis. Proteins placed by automatic annotation (unreviewed entries).

Sub-pathway: chorismate from D-erythrose 4-phosphate and phosphoenolpyruvate
Step 1 of 7: 3-deoxy-7-phosphoheptulonate synthase (EC 2.5.1.54). Genes: NIES21_16210 (A0A1Z4GE83)
  D-erythrose 4-phosphate + phosphoenolpyruvate + H2O = 7-phospho-2-dehydro-3-deoxy-D-arabino-heptonate + phosphate [RHEA:14717]
Step 2 of 7: 3-dehydroquinate synthase (EC 4.2.3.4). Genes: aroB (NIES21_45380, A0A1Z4GMW2)
  7-phospho-2-dehydro-3-deoxy-D-arabino-heptonate = 3-dehydroquinate + phosphate [RHEA:21968]
Step 3 of 7: 3-dehydroquinate dehydratase (EC 4.2.1.10). Genes: aroQ (NIES21_55450, A0A1Z4GQB4)
  3-dehydroquinate = 3-dehydroshikimate + H2O [RHEA:21096]
Step 4 of 7: shikimate dehydrogenase (NADP(+)) (EC 1.1.1.25). Genes: aroE (NIES21_07180, A0A1Z4GBS7)
  shikimate + NADP(+) = 3-dehydroshikimate + NADPH + H(+) [RHEA:17737]
Step 5 of 7: shikimate kinase (EC 2.7.1.71). Genes: aroK (NIES21_32200, A0A1Z4GIN5)
  shikimate + ATP = 3-phosphoshikimate + ADP + H(+) [RHEA:13121]
Step 6 of 7: 3-phosphoshikimate 1-carboxyvinyltransferase (EC 2.5.1.19). Genes: aroA (NIES21_03320, A0A1Z4GAM5)
  3-phosphoshikimate + phosphoenolpyruvate = 5-O-(1-carboxyvinyl)-3-phosphoshikimate + phosphate [RHEA:21256]
Step 7 of 7: chorismate synthase (EC 4.2.3.5). Genes: aroC (NIES21_40570, A0A1Z4GL24)
  5-O-(1-carboxyvinyl)-3-phosphoshikimate = chorismate + phosphate [RHEA:21020]
